Amino acid metabolism > amino acid degradation
Solanum tuberosum, MapMan bin assignment (Mercator4 v7, UniTato)

Identifier: 4.6
Parent bin: Amino acid metabolism
Child terms with annotated genes: Amino acid metabolism > amino acid degradation > branched-chain amino acids (32); 4 > 6 > 9 (2); Amino acid metabolism > amino acid degradation > arginine degradation (7); 4 > 6 > 2 (6); Amino acid metabolism > amino acid degradation > proline degradation (5); Amino acid metabolism > amino acid degradation > lysine degradation (5); 4 > 6 > 5 (5); Amino acid metabolism > amino acid degradation > cysteine degradation (6); Amino acid metabolism > amino acid degradation > aromatic amino acids (23)

Amino acid metabolism > amino acid degradation > branched-chain amino acids (32):
- Soltu.DM.01G015240
- Soltu.DM.01G021550
- Soltu.DM.01G023900
- Soltu.DM.01G029330
- Soltu.DM.01G029360
- Soltu.DM.01G029430
- Soltu.DM.01G033000
- Soltu.DM.01G045400
- Soltu.DM.01G047450
- Soltu.DM.02G002900
- Soltu.DM.02G027250
- Soltu.DM.03G005260
- Soltu.DM.04G025250
- Soltu.DM.04G031950
- Soltu.DM.04G031960
- Soltu.DM.05G023290
- Soltu.DM.05G027200
- Soltu.DM.06G016260
- Soltu.DM.06G016270
- Soltu.DM.06G028880
- Soltu.DM.07G010840
- Soltu.DM.08G024090
- Soltu.DM.09G020140
- Soltu.DM.09G026480
- Soltu.DM.11G019140
- Soltu.DM.11G022560
- Soltu.DM.12G001860
- Soltu.DM.12G006340
- Soltu.DM.12G006350
- Soltu.DM.12G008490
- Soltu.DM.12G016060
- Soltu.DM.12G021950

4 > 6 > 9 (2):
Soltu.DM.08G005140, Soltu.DM.08G030020

Amino acid metabolism > amino acid degradation > arginine degradation (7):
Soltu.DM.01G031820, Soltu.DM.03G016560, Soltu.DM.09G027040, Soltu.DM.01G031810, Soltu.DM.02G003610, Soltu.DM.05G011430, Soltu.DM.02G013700

4 > 6 > 2 (6):
- Soltu.DM.07G014090
- Soltu.DM.12G024050
- Soltu.DM.12G024030
- Soltu.DM.09G027390
- Soltu.DM.09G014380
- Soltu.DM.03G036520

Amino acid metabolism > amino acid degradation > proline degradation (5):
- Soltu.DM.02G026630
- Soltu.DM.02G030160
- Soltu.DM.12G010260
- Soltu.DM.02G030170
- Soltu.DM.06G026110

Amino acid metabolism > amino acid degradation > lysine degradation (5):
Soltu.DM.07G006480, Soltu.DM.03G037060, Soltu.DM.02G006240, Soltu.DM.05G006340, Soltu.DM.07G006540

4 > 6 > 5 (5):
Soltu.DM.10G024620, Soltu.DM.10G021020, Soltu.DM.10G024870, Soltu.DM.09G004660, Soltu.DM.04G006830

Amino acid metabolism > amino acid degradation > cysteine degradation (6):
Soltu.DM.05G005430, Soltu.DM.02G018470, Soltu.DM.07G023100, Soltu.DM.07G028560, Soltu.DM.12G029080, Soltu.DM.01G025530

Amino acid metabolism > amino acid degradation > aromatic amino acids (23):
- PGSC0003DMG400002037
- Soltu.DM.01G031970
- Soltu.DM.01G041440
- Soltu.DM.03G005570
- Soltu.DM.03G035070
- Soltu.DM.04G009170
- Soltu.DM.05G018780
- Soltu.DM.07G019000
- Soltu.DM.07G019550
- Soltu.DM.07G019560
- Soltu.DM.07G019570
- Soltu.DM.07G019580
- Soltu.DM.07G020120
- Soltu.DM.07G020130
- Soltu.DM.08G008640
- Soltu.DM.09G018850
- Soltu.DM.10G002500
- Soltu.DM.11G000770
- Soltu.DM.12G024130
- Soltu.DM.12G029920
- Sotub03g011600
- Sotub12g026080
- Sotub12g028590
